# Th17 cell differentiation - Rhinolophus hipposideros (lesser horseshoe bat)
KEGG pathway rhii04659
Organism: Rhinolophus hipposideros (lesser horseshoe bat) (Eukaryotes > Animals > Mammals > Chiroptera)
The steps and any description are KEGG's general ones. This genome's genes are matched to them by orthology.
Only part of this genome's gene assignments is listed here.
Class: Organismal Systems > Immune system

Interactions and regulation (reference wiring, genes placed by orthology):
  Key: -> activation, -| inhibition, => induced expression, =| repressed expression, --- binding, -+- dissociation, ..> indirect effect, -/- lost interaction, ... state change.
  IL1B -> IL1R1/IL1RAP
  IL1R1/IL1RAP -> MAPK13/MAPK14/MAPK12; MTOR (indirect effect)
  MTOR => IRF4; RORC (indirect effect)
  MAPK13/MAPK14/MAPK12 => IRF4; RORC (indirect effect)
  IL6 -> the complex of JAK1/JAK2 + IL6R/IL6ST
  IL21R -> STAT3
  STAT3 => RORC; HIF1A; IL23R/IL12RB1; IL17A; IL17F; IL22
  IL6R/IL6ST -> STAT3
  IL23R/IL12RB1 -> STAT3
  SMAD2/SMAD3 => RORC; IL23R/IL12RB1
  Calcium cation -> PPP3CA group (PPP3CA, PPP3CB, PPP3CC, PPP3R2, PPP3R1)
  PPP3CA group -> NFATC1/NFATC3 (dephosphorylation)
  NFATC1/NFATC3 => IL17A; IL17F; IL22
  AHR -> IL17A; IL17F; IL22 (indirect effect)
  RORC => IL17A; IL17F; IL22
  PLCG1 -> D-myo-Inositol 1,4,5-trisphosphate; Diacylglycerol
  Diacylglycerol -> PRKCQ
  MAPK1/MAPK3 -> FOS (phosphorylation)
  CHUK/IKBKB/IKBKG phosphorylates NFKBIB/NFKBIA
  IL4R -> STAT6
  IL27/EBI3 -> the complex of JAK1/JAK2 + TYK2
  IFNG -> the complex of JAK1/JAK2 + IFNGR1/IFNGR2
  IFNGR1/IFNGR2 -> STAT1
  STAT1 => TBX21
  TBX21 -| RUNX1
  RUNX1 => RORC
  IL2 -> the complex of JAK1 + IL2RA/IL2RB
  Retinoate -> RXRA/RXRG (indirect effect)
  RXRA/RXRG => FOXP3
  IL2RA/IL2RB -> STAT5B/LOC308488956
  STAT5B/LOC308488956 => FOXP3
  SMAD2/SMAD3 => FOXP3
  FOXP3 --- RUNX1
  FOXP3 -| RORC
  RORC => IL17A; IL17F; IL22

Genes:
  PLCG1 (308490903): phosphatidylinositol phospholipase C, gamma-1 [K01116; EC 3.1.4.11]
  NFKB1 (308496654): nuclear factor NF-kappa-B p105 subunit [K02580]
  NFKBIB (308490246): NF-kappa-B inhibitor beta [K02581]
  PPP3CA (308496719): serine/threonine-protein phosphatase 2B catalytic subunit [K04348; EC 3.1.3.16]
  PPP3CB (308508435): serine/threonine-protein phosphatase 2B catalytic subunit [K04348; EC 3.1.3.16]
  PPP3CC (308508711): serine/threonine-protein phosphatase 2B catalytic subunit [K04348; EC 3.1.3.16]
  MAPK1 (308492400): mitogen-activated protein kinase 1/3 [K04371; EC 2.7.11.24]
  MAPK3 (308493891): mitogen-activated protein kinase 1/3 [K04371; EC 2.7.11.24]
  FOS (308497349): proto-oncogene protein c-fos [K04379]
  IL1R1 (308505611): interleukin 1 receptor type I [K04386]
  MAPK9 (308491899): mitogen-activated protein kinase 8/9/10 (c-Jun N-terminal kinase) [K04440; EC 2.7.11.24]
  MAPK10 (308493796): mitogen-activated protein kinase 8/9/10 (c-Jun N-terminal kinase) [K04440; EC 2.7.11.24]
  MAPK8 (308508380): mitogen-activated protein kinase 8/9/10 (c-Jun N-terminal kinase) [K04440; EC 2.7.11.24]
  MAPK13 (308495952): p38 MAP kinase [K04441; EC 2.7.11.24]
  MAPK14 (308495953): p38 MAP kinase [K04441; EC 2.7.11.24]
  MAPK12 (308501737): p38 MAP kinase [K04441; EC 2.7.11.24]
  NFATC1 (308509949): nuclear factor of activated T-cells, cytoplasmic 1 [K04446]
  JAK2 (308505255): Janus kinase 2 [K04447; EC 2.7.10.2]
  CHUK (308507894): inhibitor of nuclear factor kappa-B kinase subunit alpha [K04467; EC 2.7.11.10]
  SMAD2 (308510009): mothers against decapentaplegic homolog 2 [K04500]
  IL1B (308506043): interleukin 1 beta [K04519]
  IFNG (308502196): interferon gamma [K04687]
  STAT3 (308488292): signal transducer and activator of transcription 3 [K04692]
  IL1RAP (308505280): interleukin 1 receptor accessory protein [K04723]
  NFKBIA (308497343): NF-kappa-B inhibitor alpha [K04734]
  RELA (308504232): transcription factor p65 [K04735]
  IL6R (308487703): interleukin 6 receptor [K05055]
  IL6ST (308500231): interleukin 6 signal transducer [K05060]
  IL12RB1 (308509422): interleukin 12 receptor beta-1 [K05063]
  IL23R (308500781): interleukin 23 receptor [K05065]
  IL2RA (308497411): interleukin 2 receptor alpha [K05068]
  IL2RB (308502453): interleukin 2 receptor beta [K05069]
  IL4R (308493707): interleukin 4 receptor [K05071]
  IL21R (308493718): interleukin 21 receptor [K05075]
  IFNGR1 (308495860): interferon gamma receptor 1 [K05132]
  IFNGR2 (308504966): interferon gamma receptor 2 [K05133]
  IL6 (308510498): interleukin 6 [K05405]
  IL2 (308508879): interleukin 2 [K05429]
  IL22 (308502439): interleukin 22 [K05445]
  IL17A (308494469): interleukin 17A [K05489]
  IL17F (308496024): interleukin 17F [K05494]
  PPP3R2 (308504998): serine/threonine-protein phosphatase 2B regulatory subunit [K06268]
  PPP3R1 (308506317): serine/threonine-protein phosphatase 2B regulatory subunit [K06268]
  CD3G (308503610): T-cell surface glycoprotein CD3 gamma chain [K06452]
  CD4 (308502805): T-cell surface glycoprotein CD4 [K06454]
  MTOR (308501156): serine/threonine-protein kinase mTOR [K07203; EC 2.7.11.1]
  IKBKB (308497013): inhibitor of nuclear factor kappa-B kinase subunit beta [K07209; EC 2.7.11.10]
  IKBKG (308495469): inhibitor of nuclear factor kappa-B kinase subunit gamma [K07210]
  HIF1A (308497319): hypoxia-inducible factor 1 alpha [K08268]
  RUNX1 (308488775): runt-related transcription factor 1 [K08367]
  RXRA (308505145): retinoid X receptor alpha [K08524]
  RXRG (308487868): retinoid X receptor gamma [K08526]
  RORC (308510730): RAR-related orphan receptor gamma [K08534]
  AHR (308510174): aryl hydrocarbon receptor [K09093]
  IRF4 (308500941): interferon regulatory factor 4 [K09445]
  FOXP3 (308495559): forkhead box P3 [K10163]
  TBX21 (308488233): T-box protein 21 [K10166]
  JAK1 (308500692): Janus kinase 1 [K11217; EC 2.7.10.2]
  TYK2 (308509513): non-receptor tyrosine-protein kinase TYK2 [K11219; EC 2.7.10.2]
  STAT1 (308499117): signal transducer and activator of transcription 1 [K11220]
  LOC308488956 (308488956): signal transducer and activator of transcription 5A [K11223]
  STAT5B (308488072): signal transducer and activator of transcription 5B [K11224]
  STAT6 (308501710): signal transducer and activator of transcription 6 [K11225]
  TGFB1 (308490146): transforming growth factor beta-1 [K13375]
  NFATC3 (308490442): nuclear factor of activated T-cells, cytoplasmic 3 [K17333]
  PRKCQ (308499961): novel protein kinase C theta type [K18052; EC 2.7.11.13]
  IL27 (308493651): interleukin 27 subunit alpha [K22629]
  SMAD3 (308497140): mothers against decapentaplegic homolog 3 [K23605]
  EBI3 (308508945): interleukin 27 subunit beta [K24476]
